MapMan bin: Carbohydrate metabolism > nucleotide sugar biosynthesis > UDP-L-arabinose biosynthesis
Species: Triticum aestivum
Database: MapMan bin assignment (PLAZA 5.0)
Identifier: 3.13.7
Parent bin: Carbohydrate metabolism > nucleotide sugar biosynthesis
Child terms with annotated genes: Carbohydrate metabolism > nucleotide sugar biosynthesis > UDP-L-arabinose biosynthesis > UDP-D-xylose 4-epimerase (9); Carbohydrate metabolism > nucleotide sugar biosynthesis > UDP-L-arabinose biosynthesis > salvage biosynthesis (6); Carbohydrate metabolism > nucleotide sugar biosynthesis > UDP-L-arabinose biosynthesis > UDP-L-arabinose mutase (13)

Carbohydrate metabolism > nucleotide sugar biosynthesis > UDP-L-arabinose biosynthesis > UDP-D-xylose 4-epimerase (9):
- LOC123046728 (probable UDP-arabinose 4-epimerase 2)
- LOC123054575 (probable UDP-arabinose 4-epimerase 2)
- LOC123104334 (probable UDP-arabinose 4-epimerase 1)
- LOC123112614 (probable UDP-arabinose 4-epimerase 1)
- LOC123122101 (probable UDP-arabinose 4-epimerase 1)
- LOC123147466 (probable UDP-arabinose 4-epimerase 3)
- LOC123156872 (probable UDP-arabinose 4-epimerase 3)
- LOC123165617 (probable UDP-arabinose 4-epimerase 3)
- LOC123190441 (probable UDP-arabinose 4-epimerase 2)

Carbohydrate metabolism > nucleotide sugar biosynthesis > UDP-L-arabinose biosynthesis > salvage biosynthesis (6):
- LOC123132207 (L-arabinokinase)
- LOC123136248 (L-arabinokinase)
- LOC123143751 (L-arabinokinase)
- LOC123148621 (L-arabinokinase)
- LOC123157304 (L-arabinokinase)
- LOC123165030 (L-arabinokinase)

Carbohydrate metabolism > nucleotide sugar biosynthesis > UDP-L-arabinose biosynthesis > UDP-L-arabinose mutase (13):
LOC123044261, LOC123046997, LOC123052142, LOC123062138, LOC123070862, LOC123079252, LOC123091799, LOC123097184, LOC123188000, LOC123190672, LOC543331, LOC543332, TraesCS1A03G0686700
